MapMan bin: Lipid metabolism > lipid degradation > fatty acid degradation > alpha-oxidation
Species: Populus trichocarpa
Database: MapMan bin assignment (PLAZA 5.0)
Identifier: 5.7.3.4
Parent bin: Lipid metabolism > lipid degradation > fatty acid degradation
Child terms with annotated genes: Lipid metabolism > lipid degradation > fatty acid degradation > alpha-oxidation > alpha dioxygenase (2)

Lipid metabolism > lipid degradation > fatty acid degradation > alpha-oxidation > alpha dioxygenase (2):
LOC7485908, LOC112323590
